Organism: Oryza alta
Source: MapMan bin assignment (PLAZA 5.0)

Genes assigned to this bin (2):
- GWHGAZTO079684
- GWHGAZTO030002

MapMan bin: Protein translocation > chloroplast > inner envelope TIC translocation system > AAA-ATPase motor complex > FtsH12-FtsHi subcomplex > component FtsHi
Identifier: 23.1.3.4.1.2
Parent bin: Protein translocation > chloroplast > inner envelope TIC translocation system > AAA-ATPase motor complex > FtsH12-FtsHi subcomplex
